Pathway: Benzoate degradation - Martelella mediterranea
KEGG pathway mmed00362
Organism: Martelella mediterranea (Prokaryotes > Bacteria > Alphaproteobacteria > Martelella)
Derived from the reference map by orthology, which does not show that the pathway is active here.
Class: Metabolism > Xenobiotics biodegradation and metabolism

## Reactions
2-Hydroxycyclohexane-1-carbonyl-CoA => 2-Oxocyclohexane-1-carbonyl-CoA. 2-Hydroxycyclohexane-1-carbonyl-CoA + NAD+ <=> 2-Oxocyclohexane-1-carbonyl-CoA + NADH + H+ (R05582, EC 1.1.1.-). Catalysed by 2-hydroxycyclohexanecarboxyl-CoA dehydrogenase: fabG_19 (Mame_04636).
2-Oxo-2,3-dihydrofuran-5-acetate => 3-Oxoadipate. 2-Oxo-2,3-dihydrofuran-5-acetate + H2O <=> 3-Oxoadipate (R02991, EC 3.1.1.24). Catalysed by 3-oxoadipate enol-lactonase: catD_1 (Mame_00385), catD_2 (Mame_00423), catD_3 (Mame_02249).
Cyclohexane-1-carboxylate => trans-4-Hydroxycyclohexanecarboxylate. Cyclohexane-1-carboxylate + 2 Reduced ferredoxin + Oxygen + 2 H+ <=> trans-4-Hydroxycyclohexanecarboxylate + 2 Oxidized ferredoxin + H2O (R13327, EC 1.14.15.40). Catalysed by 3-phenylpropionate/trans-cinnamate dioxygenase ferredoxin reductase component: thcD (Mame_03831); ferredoxin, 2Fe-2S: Mame_03368.
2-Hydroxy-2,4-pentadienoate => 4-Hydroxy-2-oxopentanoate. 2-Hydroxy-2,4-pentadienoate + H2O <=> 4-Hydroxy-2-oxopentanoate (R02601, EC 4.2.1.80). Catalysed by 2-keto-4-pentenoate hydratase: mhpD (Mame_00144).
4-Hydroxy-2-oxopentanoate => Acetaldehyde + Pyruvate. Acetaldehyde + Pyruvate <=> 4-Hydroxy-2-oxopentanoate (R00750, EC 4.1.3.39). Catalysed by 4-hydroxy 2-oxovalerate aldolase: mhpE (Mame_00137).
Acetaldehyde <=> Acetyl-CoA. Acetaldehyde + CoA + NAD+ <=> Acetyl-CoA + NADH + H+ (R00228, EC 1.2.1.10). Catalysed by acetaldehyde dehydrogenase: mhpF (Mame_00138).
2-Hydroxymuconate <=> gamma-Oxalocrotonate (R03966, EC 5.3.2.6). Catalysed by 4-oxalocrotonate tautomerase: Mame_01209.
Benzene-1,2,4-triol => 3-Hydroxy-cis,cis-muconate. Benzene-1,2,4-triol + Oxygen <=> 3-Hydroxy-cis,cis-muconate (R04061, EC 1.13.11.37). Catalysed by hydroxyquinol 1,2-dioxygenase: chqB (Mame_00357).
2-Maleylacetate => 3-Oxoadipate. 3-Oxoadipate + NAD+ <=> 2-Maleylacetate + NADH + H+ (R02988, EC 1.3.1.32). Catalysed by maleylacetate reductase: tfdF (Mame_00354).
3-Oxoadipate => 3-Oxoadipyl-CoA. Succinyl-CoA + 3-Oxoadipate <=> Succinate + 3-Oxoadipyl-CoA (R02990, EC 2.8.3.6). Catalysed by 3-oxoadipate CoA-transferase, alpha subunit: pcaI (Mame_03879); 3-oxoadipate CoA-transferase, beta subunit: pcaJ_2 (Mame_03880).
3-Oxoadipyl-CoA => Succinyl-CoA + Acetyl-CoA. Succinyl-CoA + Acetyl-CoA <=> CoA + 3-Oxoadipyl-CoA (R00829, EC 2.3.1.16, 2.3.1.174). Catalysed by acetyl-CoA acyltransferase: fadA_1 (Mame_00508), fadA_2 (Mame_01580), fadA_3 (Mame_04629); 3-oxoadipyl-CoA thiolase: pcaF (Mame_03881).
2-Maleylacetate => 3-Oxoadipate. 3-Oxoadipate + NADP+ <=> 2-Maleylacetate + NADPH + H+ (R02989, EC 1.3.1.32). Catalysed by maleylacetate reductase: tfdF.
3,4-Dihydroxybenzoate => 3-Carboxy-cis,cis-muconate. 3,4-Dihydroxybenzoate + Oxygen <=> 3-Carboxy-cis,cis-muconate (R01631, EC 1.13.11.3). Catalysed by protocatechuate 3,4-dioxygenase, alpha subunit: pcaG (Mame_02252); protocatechuate 3,4-dioxygenase, beta subunit: pcaH (Mame_02251).
3-Carboxy-cis,cis-muconate => 2-Carboxy-2,5-dihydro-5-oxofuran-2-acetate. 2-Carboxy-2,5-dihydro-5-oxofuran-2-acetate <=> 3-Carboxy-cis,cis-muconate (R03307, EC 5.5.1.2). Catalysed by 3-carboxy-cis,cis-muconate cycloisomerase: pcaB (Mame_02253).
2-Carboxy-2,5-dihydro-5-oxofuran-2-acetate <=> 2-Oxo-2,3-dihydrofuran-5-acetate. 2-Carboxy-2,5-dihydro-5-oxofuran-2-acetate <=> 2-Oxo-2,3-dihydrofuran-5-acetate + CO2 (R03470, EC 4.1.1.44). Catalysed by 4-carboxymuconolactone decarboxylase: Mame_00119, Mame_00425, Mame_02250, Mame_02792, Mame_02960, Mame_04562, Mame_04642.
Parapyruvate => Pyruvate. Parapyruvate <=> 2 Pyruvate (R00008, EC 4.1.3.17). Catalysed by 4-hydroxy-4-methyl-2-oxoglutarate aldolase: Mame_01728.
4-Hydroxybenzoyl-CoA => 4-Hydroxybenzoate. 4-Hydroxybenzoyl-CoA + H2O <=> 4-Hydroxybenzoate + CoA (R01301, EC 3.1.2.23). Catalysed by 4-hydroxybenzoyl-CoA thioesterase: Mame_00666, Mame_00668.
Pimeloyl-CoA => 6-Carboxyhex-2-enoyl-CoA. Pimeloyl-CoA + NAD+ <=> 6-Carboxyhex-2-enoyl-CoA + NADH + H+ (R05311, EC 1.3.1.62). Catalysed by pimeloyl-CoA dehydrogenase large subunit: mmgC_3 (Mame_01852).
3-Hydroxypimeloyl-CoA => 3-Oxopimeloyl-CoA. 3-Hydroxypimeloyl-CoA + NAD+ <=> 3-Oxopimeloyl-CoA + NADH + H+ (R05305, EC 1.1.1.35). Catalysed by 3-hydroxyacyl-CoA dehydrogenase: fadB_2 (Mame_00430), fadN_1 (Mame_00509), fadB_4 (Mame_01854), fadB_5 (Mame_03722), fadB_6 (Mame_04557), fadN_2 (Mame_04628).
3-Oxopimeloyl-CoA => Glutaryl-CoA. 3-Oxopimeloyl-CoA + CoA <=> Glutaryl-CoA + Acetyl-CoA (R05586, EC 2.3.1.16). Catalysed by acetyl-CoA acyltransferase: fadA_1, fadA_2, fadA_3.
Glutaryl-CoA => Crotonoyl-CoA. Glutaryl-CoA + Electron-transferring flavoprotein <=> Crotonoyl-CoA + Reduced electron-transferring flavoprotein + CO2 (R02488, EC 1.3.8.6). Catalysed by glutaryl-CoA dehydrogenase: acdA_2 (Mame_01541), mmgC_4 (Mame_01855).
(S)-3-Hydroxybutanoyl-CoA => Acetoacetyl-CoA. (S)-3-Hydroxybutanoyl-CoA + NADP+ <=> Acetoacetyl-CoA + NADPH + H+ (R01976, EC 1.1.1.157). Catalysed by 3-hydroxybutyryl-CoA dehydrogenase: mmgB_2 (Mame_01042), fadB_7 (Mame_04603), mmgB_3 (Mame_05098).
Acetoacetyl-CoA => Acetyl-CoA. 2 Acetyl-CoA <=> CoA + Acetoacetyl-CoA (R00238, EC 2.3.1.16, 2.3.1.9). Catalysed by acetyl-CoA C-acetyltransferase: fadA_1, fadA_2, thlA (Mame_00506), phbA_1 (Mame_00888), phbA_2 (Mame_03031), Mame_03782; acetyl-CoA acyltransferase: fadA_1, fadA_2, fadA_3.
2-Pyrone-4,6-dicarboxylate => (1E)-4-Oxobut-1-ene-1,2,4-tricarboxylate. 2-Pyrone-4,6-dicarboxylate + H2O <=> (1E)-4-Oxobut-1-ene-1,2,4-tricarboxylate (R04277, EC 3.1.1.57). Catalysed by 2-pyrone-4,6-dicarboxylate lactonase: Mame_04561.
4-Carboxy-4-hydroxy-2-oxoadipate <=> Oxaloacetate + Pyruvate (R00350, EC 4.1.3.17). Catalysed by 4-hydroxy-4-methyl-2-oxoglutarate aldolase: Mame_01728.
